One subsystem of EMBL GEMs Streptomyces vitaminophilus DSM 41686, a genome-scale metabolic model of Streptomyces vitaminophilus DSM 41686: 10 reactions and 8 genes.
The model file names no subsystems; reactions are grouped by the subsystem or pathway that their identifiers have in BiGG, VMH, KEGG or MetaCyc, so a group may be only a fragment of its pathway.

reaction | equation | compartment | EC | gene rule | PMID
Acyl Carrier Protein Synthase | CoA + H2O → 2 H+ + Pantetheine 4'-phosphate + Adenosine 3',5'-bisphosphate | cytosol | 3.6.1.- | WP_018386152.1 | -
Futalosine synthase | Chorismate + H+ + IMP + Phosphoenolpyruvate → CO2 + 2 Phosphate + Pyruvate + Futalosine | cytosol | - | WP_051087456.1 | -
Futalosine hydrolase | H2O + Futalosine → Hypoxanthine + De-hypoxanthine futalosine | cytosol | 3.2.2.26 | - | -
Dehypoxanthinylfutalosine cyclase | 2 S-Adenosyl-L-methionine + 2 Flavodoxin reduced + De-hypoxanthine futalosine → 2 5'-Deoxyadenosine + 2 Flavodoxin semi oxidized + 2 L-Methionine + Cyclic de-hypoxanthine futalosine | cytosol | - | WP_018383619.1 or WP_040911242.1 | -
1,4-dihydroxy-6-naphthoate synthase | Cyclic de-hypoxanthine futalosine → 1,4-Dihydroxy-2-naphthoate + D-Glyceraldehyde | cytosol | - | WP_018384548.1 | -
Hydroxymethylpyrimidine kinase (CTP) | 4-Amino-5-hydroxymethyl-2-methylpyrimidine + CTP → 4-Amino-2-methyl-5-phosphomethylpyrimidine + CDP + H+ | cytosol | - | WP_018385046.1 | -
Hydroxymethylpyrimidine kinase (UTP) | 4-Amino-5-hydroxymethyl-2-methylpyrimidine + UTP → 4-Amino-2-methyl-5-phosphomethylpyrimidine + H+ + UDP | cytosol | - | WP_018385046.1 | -
Hydroxymethylpyrimidine kinase (GTP) | 4-Amino-5-hydroxymethyl-2-methylpyrimidine + GTP → 4-Amino-2-methyl-5-phosphomethylpyrimidine + GDP + H+ | cytosol | - | WP_018385046.1 | -
2C-methyl-D-erythritol 2,4 cyclodiphosphate dehydratase | 2-C-methyl-D-erythritol 2,4-cyclodiphosphate + H+ + Ferredoxin (reduced form 4:2) → 1-hydroxy-2-methyl-2-(E)-butenyl 4-diphosphate + H2O + Ferredoxin (oxidized form 4:2) | cytosol | - | WP_078500341.1 | -
Phosphopantothenate-cysteine ligase | D-4'-Phosphopantothenate + CTP + L-Cysteine → N-((R)-4-Phosphopantothenoyl)-L-cysteine + CDP + H+ + Phosphate | cytosol | 6.3.2.5 | WP_018386015.1 | -

Subsystem: Vitamins and Cofactor Biosynthesis